Organism: Phaseolus vulgaris
Source: CommonbeanCyc enzyme list, placed on PMN pathways by enzyme name (computationally predicted pathway/genome database)

Steps:
1. an [HPr protein]-Nπ-phospho-L-histidine [in] + D-mannopyranose [out] => D-mannopyranose 6-phosphate [in] + an [HPr]-L-histidine [in] (EC 2.7.1.191; location: inner membrane (sensu Gram-negative Bacteria))
   no enzyme is linked to this step in the database
2. D-mannopyranose 6-phosphate <=> β-D-fructofuranose 6-phosphate (EC 5.3.1.8)
   enzyme: mannose-6-phosphate isomerase, encoded by Phvul.008G006200

Genes (1): Phvul.008G006200

Pathway name: D-mannose degradation

Identifier: MANNCAT-PWY
Pathway class: D-Mannose-Degradation
Linked pathways: β-D-fructofuranose 6-phosphate -> glycolysis II (from fructose 6-phosphate)
Evidence in the reference record: experimental

Summary (from the reference record of this pathway):
Note: The existence of this pathway has been computationally predicted in more than one plant species. The set of predicted target species can be identified by clicking on the computer icon in the upper right corner of the pathway page and reading the CURATOR11 references. Preliminary reviews by PMN curators, based on various criteria, indicate that the pathway might be relevant in the predicted target species. Nevertheless, experimental evidence to support the existence of this pathway in these species was not found through a literature scan. General Information: There is no convincing evidence for the occurence of free mannose in plants other than during the breakdown of reserve mannans of seeds and the storage mannans of certain vegetative organs. Release of free mannose from storage polymers requires the cooperative activity of α-glycosidases, β-mannanases and β-mannosidases (for review, see ). Nevertheless, D-mannose is a common constituent of carbohydrates and glycoproteins in the cell wall. Following a study of two hexokinases (HKs) in spinach (hexokinases I and II), which were shown to have very low apparent Km values for mannose and high mannokinase activity, it was postulated that those enzymes might contribute to an apparent lack of free mannose in green leaves. In general, mannose is transported into the cell and phosphorylated by HK with an efficiency comparable to glucose. However, the metabolism of α-D-mannose 6-phosphate by either hexose phosphate isomerase (as depicted in this pathway; EC 5.3.1.8) or hexose-6-phosphate dehydrogenase is inefficient (for review, see [PMID 7827498]).
